A KEGG organism pathway
Organism: Petrimonas mucosa (Prokaryotes > Bacteria > Bacteroidota > Petrimonas)
The steps and any description are KEGG's general ones. This genome's genes are matched to them by orthology.

## Genes
ddl (ING2E5A_2227): D-alanine-D-alanine ligase [K01921; EC 6.3.2.4]
murF_3 (ING2E5A_2630): UDP-N-acetylmuramoyl-tripeptide-D-alanyl-D-alanine ligase [K01798; EC 5.1.1.1, 6.3.2.10]
murF_1 (ING2E5A_2505): UDP-N-acetylmuramoyl-tripeptide-D-alanyl-D-alanine ligase [K01929; EC 6.3.2.10]
mraY (ING2E5A_2580): Phospho-N-acetylmuramoyl-pentapeptide-transferase [K01000; EC 2.7.8.13]
murG (ING2E5A_2577): UDP-N-acetylglucosamine-N-acetylmuramyl-(pentapeptide) pyrophosphoryl-undecaprenol N-acetylglucosamine transferase [K02563; EC 2.4.1.227]

This pathway is Vancomycin resistance - Petrimonas mucosa.
KEGG pathway pmuc01502
Class: Human Diseases > Drug resistance: antimicrobial
